MapMan bin: RNA processing > pre-mRNA splicing > U12-type-intron-specific minor spliceosome > U11 small nuclear ribonucleoprotein particle (snRNP)
Species: Cardamine hirsuta
Database: MapMan bin assignment (PLAZA 5.0)
Identifier: 16.2.4.1
Parent bin: RNA processing > pre-mRNA splicing > U12-type-intron-specific minor spliceosome
Child terms with annotated genes: RNA processing > pre-mRNA splicing > U12-type-intron-specific minor spliceosome > U11 small nuclear ribonucleoprotein particle (snRNP) > protein factor (U11-48K) (1); RNA processing > pre-mRNA splicing > U12-type-intron-specific minor spliceosome > U11 small nuclear ribonucleoprotein particle (snRNP) > protein factor (U11-59K) (1)

RNA processing > pre-mRNA splicing > U12-type-intron-specific minor spliceosome > U11 small nuclear ribonucleoprotein particle (snRNP) > protein factor (U11-48K) (1):
CARHR078300

RNA processing > pre-mRNA splicing > U12-type-intron-specific minor spliceosome > U11 small nuclear ribonucleoprotein particle (snRNP) > protein factor (U11-59K) (1):
- CARHR141470
